Organism: Deinococcus grandis. Proteins placed by automatic annotation (unreviewed entries).

Sub-pathway: XMP from xanthine
Step 1 of 1: xanthine phosphoribosyltransferase (EC 2.4.2.22). Genes: xpt (DEIGR_102722, A0A124BRZ1)
  XMP + diphosphate = xanthine + 5-phospho-alpha-D-ribose 1-diphosphate [RHEA:10800]

Pathway: XMP biosynthesis via salvage pathway (purine metabolism) in Deinococcus grandis.
